D-Alanine metabolism in unclassified Clostridiales 5 (metagenomic species pangenome msp_0976)
Subsystem of Gut microbiome atlas model msp_0976, a genome-scale metabolic model of unclassified Clostridiales 5 (metagenomic species pangenome msp_0976). It holds 3 reactions.
The model file names no subsystems; reactions are grouped by the subsystem or pathway that their identifiers have in BiGG, VMH, KEGG or MetaCyc, so a group may be only a fragment of its pathway.

reaction | equation | compartment | EC | gene rule | PMID
L-Alanine racemase | L-Alanine <=> D-Alanine | cytosol | 5.1.1.1 | - | -
D-AlanineD-Alanine ligase (ADP-forming) | ATP + 2 D-Alanine => ADP + Phosphate + H+ + Ala-Ala | cytosol | 6.3.2.4 | - | -
D-Alanine:poly(ribitol phosphate) ligase (AMP-forming) | ATP + D-Alanine + (Ribitol phosphate)n <=> PPi + AMP + O-D-Alanyl-poly(ribitol phosphate) | cytosol | 6.1.1.13 | - | -